# Redox homeostasis > glutathione-based redox regulation > glutathione S-transferase activities > class theta glutathione S-transferase

Organism: Aquilegia oxysepala
Source: MapMan bin assignment (PLAZA 5.0)

Genes assigned to this bin (3):
- Aqoxy7G00349
- Aqoxy7G00351
- Aqoxy7G00352

Identifier: 10.3.3.2
Parent bin: Redox homeostasis > glutathione-based redox regulation > glutathione S-transferase activities
